A KEGG organism pathway
Organism: Stutzerimonas frequens (Prokaryotes > Bacteria > other Gammaproteobacteria > Stutzerimonas)
Projected from a reference pathway through KEGG orthologs, so not all of it need apply to this organism.
Only part of this genome's gene assignments is listed here.

Reactions
Formamide => Ammonia. Formamide + H2O <=> Formate + Ammonia (R00524, EC 3.5.1.49). Catalysed by formamidase: DM292_12075.
L-Asparagine => L-Aspartate. L-Asparagine + H2O <=> L-Aspartate + Ammonia (R00485, EC 3.5.1.1). Catalysed by L-asparaginase: DM292_07570, DM292_17840.
3-Cyano-L-alanine => gamma-Glutamyl-beta-cyanoalanine. 3-Cyano-L-alanine + L-Glutamate <=> gamma-Glutamyl-beta-cyanoalanine + H2O (R03970, EC 2.3.2.2). Catalysed by gamma-glutamyltranspeptidase / glutathione hydrolase: ggt (DM292_20480).
3-Aminopropiononitrile => gamma-Glutamyl-beta-aminopropiononitrile. 3-Aminopropiononitrile + L-Glutamate <=> gamma-Glutamyl-beta-aminopropiononitrile + H2O (R03971, EC 2.3.2.2). Catalysed by gamma-glutamyltranspeptidase / glutathione hydrolase: ggt.
Dhurrin => (S)-4-Hydroxymandelonitrile. Dhurrin + H2O <=> (S)-4-Hydroxymandelonitrile + beta-D-Glucose (R10035, EC 3.2.1.21). Catalysed by beta-glucosidase: DM292_05085.
Glycine <=> L-Serine. 5,10-Methylenetetrahydrofolate + Glycine + H2O <=> Tetrahydrofolate + L-Serine (R00945, EC 2.1.2.1). Catalysed by glycine hydroxymethyltransferase: glyA (DM292_14595).
Prunasin => Mandelonitrile. Prunasin + H2O <=> Mandelonitrile + D-Glucose (R02558, EC 3.2.1.21). Catalysed by beta-glucosidase: DM292_05085.
Amygdalin => Prunasin. Prunasin + D-Glucose <=> Amygdalin + H2O (R02985, EC 3.2.1.21). Catalysed by beta-glucosidase: DM292_05085.
Lotaustralin => (2R)-2-Hydroxy-2-methylbutanenitrile. Lotaustralin + H2O <=> (2R)-2-Hydroxy-2-methylbutanenitrile + beta-D-Glucose (R10039, EC 3.2.1.21). Catalysed by beta-glucosidase: DM292_05085.
Linamarin => Acetone cyanohydrin. Linamarin + H2O <=> Acetone cyanohydrin + beta-D-Glucose (R10040, EC 3.2.1.21). Catalysed by beta-glucosidase: DM292_05085.

This pathway is Cyanoamino acid metabolism - Stutzerimonas frequens.
KEGG pathway psed00460
Class: Metabolism > Metabolism of other amino acids
